D-glucarate degradation in Pseudomonas thivervalensis

Class: Carbohydrate acid metabolism. Proteins placed by automatic annotation (unreviewed entries).

Sub-pathway: 2,5-dioxopentanoate from D-glucarate
Step 1 of 2: glucarate dehydratase (EC 4.2.1.40). Genes: gudD (CEQ51_09320, A0A176NGI8)
  D-glucarate = 5-dehydro-4-deoxy-D-glucarate + H2O [RHEA:14573]
Step 2 of 2: 5-dehydro-4-deoxyglucarate dehydratase (EC 4.2.1.41). Genes: kdgD (CEQ51_15865, A0A2Z4ZDH2)
  5-dehydro-4-deoxy-D-glucarate + H(+) = 2,5-dioxopentanoate + CO2 + H2O [RHEA:24608]
